Organism: Rattus norvegicus (translated from human by orthology)
Evidence: text mining, prediction, high-throughput screens or automatic expansion of pathway diagrams; not curated as such by hand

Text-mined or predicted regulation:
Ubtf (Nucleolar transcription factor 1) induces transcription of [this gene product] [ExTRI; PMID 10339547, 1502143, 16858408, 16971462, 21151873, 21177859, 9203586]
Tbp induces transcription of [this gene product] [ExTRI; PMID 19767748, 23454483, 8058785, 8887672, 9811537, 9837969]
Tp53 (Cellular tumor antigen p53) induces transcription of [this gene product] [ExTRI; PMID 10023689, 10913176]
Taf1 induces transcription of [this gene product] [ExTRI; PMID 12498690]
Tbpl1 induces transcription of [this gene product] [ExTRI; PMID 15269281]
Tbpl2 induces transcription of [this gene product] [ExTRI; PMID 16721357]
Tp63 (Tumor protein 63) induces transcription of [this gene product] [ExTRI; PMID 21741828]
Transcription factors without a cited paper, each regulates transcription of [this gene product]: A0A8I5ZMQ8, E2f4, Egr1, Ets1, Foxa1, Gata3, Hnf4a, Tfap2c [PAZAR, DoRothEA confidence D]; Batf [ENCODE-proximal, ReMap, DoRothEA confidence D]; Foxm1, Mef2c, Pax5, Stat5b, Tcf7 [ReMap, DoRothEA confidence D]

Target: A6IY06
Identifier: A6IY06